A KEGG organism pathway
Organism: Rhizobium sp. Kim5 (Prokaryotes > Bacteria > Alphaproteobacteria > Rhizobium)
Derived from the reference map by orthology, which does not show that the pathway is active here.

Reactions:
* di-trans,poly-cis-Undecaprenyl diphosphate => di-trans,poly-cis-Undecaprenyl phosphate. di-trans,poly-cis-Undecaprenyl diphosphate + H2O <=> di-trans,poly-cis-Undecaprenyl phosphate + Orthophosphate (R05627, EC 3.6.1.27). Catalysed by undecaprenyl-diphosphatase: uppP (Kim5_CH00323); undecaprenyl-diphosphatase: Kim5_PB00088.
* N-Acetyl-alpha-D-glucosaminyl-diphospho-ditrans,octacis-undecaprenol + UDP-N-acetyl-D-mannosamine => N-Acetyl-beta-D-mannosaminyl-(1->4)-N-acetyl-alpha-D-glucosaminyl-diphospho-ditrans,octacis-undecaprenol. UDP-N-acetyl-D-mannosamine + N-Acetyl-alpha-D-glucosaminyl-diphospho-ditrans,octacis-undecaprenol <=> N-Acetyl-beta-D-mannosaminyl-(1->4)-N-acetyl-alpha-D-glucosaminyl-diphospho-ditrans,octacis-undecaprenol + UDP (R06129, EC 2.4.1.187). Catalysed by N-acetylglucosaminyldiphosphoundecaprenol N-acetyl-beta-D-mannosaminyltransferase: Kim5_PD00357.
* UDP-N-acetyl-alpha-D-glucosamine => UDP-2-acetamido-4-dehydro-2,6-dideoxyglucose. UDP-N-acetyl-alpha-D-glucosamine <=> UDP-2-acetamido-4-dehydro-2,6-dideoxyglucose + H2O (R10266, EC 4.2.1.135). Catalysed by UDP-N-acetylglucosamine 4,6-dehydratase: Kim5_CH00874, Kim5_PD00288.

Name of this pathway: Teichoic acid biosynthesis - Rhizobium sp. Kim5
KEGG pathway rhk00552
Class: Metabolism > Glycan biosynthesis and metabolism

Teichoic acids (TAs) are a class of cell surface glycopolymers found in the cell wall of Gram-positive bacteria. They are anionic polymers consisting of glycerol phosphate (GroP) or ribitol phosphate (RboP) repeat units linked by phosphodiester bonds. There are two types of teichoic acids: wall teichoic acid (WTA), which is attached to peptidoglycan by a disaccharide linkage unit, and lipoteichoic acid (LTA), which is attached to the plasma membrane by the Glc-DAG anchor. The repat units of both WTA and LTA may further be modified by glycosyl residues and/or D-alanine esters, generating structural variations.
